Hydrogen sulfide biosynthesis in Persicirhabdus sediminis

Class: Sulfur metabolism. Proteins placed by automatic annotation (unreviewed entries).

Sub-pathway: sulfite from sulfate
Step 2 of 3: adenylyl-sulfate kinase (EC 2.7.1.25). Genes: cysC (JIN82_16610, A0A8J7MH87)
  adenosine 5'-phosphosulfate + ATP = 3'-phosphoadenylyl sulfate + ADP + H(+) [RHEA:24152]
Step 3 of 3: phosphoadenylyl-sulfate reductase (thioredoxin) (EC 1.8.4.8). Genes: cysH (JIN82_11355, A0A8J7MFE6)
  [thioredoxin]-disulfide + sulfite + adenosine 3',5'-bisphosphate + 2 H(+) = [thioredoxin]-dithiol + 3'-phosphoadenylyl sulfate [RHEA:11724]

Sub-pathway: hydrogen sulfide from sulfite (NADPH route)
Step 1 of 1: assimilatory sulfite reductase (NADPH) (EC 1.8.1.2). Genes: cysI (JIN82_11350, A0A8J7MH45)
  hydrogen sulfide + 3 NADP(+) + 3 H2O = sulfite + 3 NADPH + 4 H(+) [RHEA:13801]
